Streptococcus equi subsp. zooepidemicus ZHZ211

Carbohydrate-active enzymes of this genome, by CAZy family (locus or protein name [GenBank protein]).
Taxonomy ID: 40041
Lineage: cellular organisms; Bacteria; Bacillati; Bacillota; Bacilli; Lactobacillales; Streptococcaceae; Streptococcus; Streptococcus dysgalactiae group; Streptococcus equi
Glycoside Hydrolases (GH) in 35 proteins; GlycosylTransferases (GT) in 19 proteins; Polysaccharide Lyases (PL) in 2 proteins; Carbohydrate Esterases (CE) in 3 proteins; Carbohydrate-Binding Modules (CBM) in 11 proteins

GH1
  RIM62_03405 [WOK53913.1]
  RIM62_08065 (LacG) [WOK52909.1]
  RIM62_03840 [WOK53995.1]
  RIM62_02735 [WOK53785.1]
GH2
  RIM62_02780 [WOK53794.1]
  RIM62_06965 (UidA) [WOK52699.1]
GH3
  RIM62_06930 [WOK52692.1]
GH13
  RIM62_01515 [WOK53581.1]
  RIM62_03215 [WOK53876.1]
  RIM62_01265 [WOK54274.1]
GH13+CBM20
  RIM62_03935 [WOK54011.1]
GH16+CBM40+GH33
  RIM62_03145 [WOK53862.1]
GH18
  RIM62_08790 [WOK53048.1]
GH23
  RIM62_05130 [WOK54225.1]
GH25
  RIM62_06630 [WOK52645.1]
GH32
  RIM62_08800 [WOK53050.1]
GH35
  RIM62_03150 [WOK53863.1]
  RIM62_06450 [WOK52610.1]
GH38
  RIM62_02715 [WOK53781.1]
GH73
  RIM62_08190 [WOK52933.1]
  RIM62_04750 [WOK54154.1]
  RIM62_08615 [WOK53015.1]
  RIM62_04780 [WOK54159.1]
GH84
  RIM62_02730 [WOK53784.1]
GH88
  RIM62_03740 [WOK53977.1]
GH92
  RIM62_02740 [WOK53786.1]
GH125
  RIM62_02720 [WOK53782.1]
GH170
  RIM62_03845 [WOK54291.1]
GHnc
  RIM62_10340 [WOK53325.1]
  RIM62_08760 [WOK53042.1]
GT2
  RIM62_01125 [WOK53515.1]
  RIM62_05970 [WOK52521.1]
  RIM62_06035 [WOK52534.1]
  RIM62_05945 [WOK52516.1]
  RIM62_03195 [WOK53872.1]
  RIM62_05955 [WOK52518.1]
GT4
  RIM62_03225 [WOK53878.1]
  RIM62_05925 [WOK52512.1]
  RIM62_03220 [WOK53877.1]
  RIM62_05975 [WOK52522.1]
GT5
  RIM62_06225 (GlgA) [WOK52571.1]
GT28
  RIM62_07405 [WOK52782.1]
GT35
  RIM62_03980 (GlgP) [WOK54019.1]
  RIM62_06220 [WOK52570.1]
GT51
  RIM62_02360 (Pbp1A) [WOK53726.1]
  RIM62_00915 (Pbp2A) [WOK53480.1]
  RIM62_00650 (Pbp1B) [WOK53432.1]
GT119
  RIM62_06595 [WOK52638.1]
  RIM62_06325 [WOK52588.1]
PL16
  RIM62_08220 [WOK52939.1]
CE4
  RIM62_07040 [WOK52714.1]
CE7
  RIM62_09235 [WOK53135.1]
CE9
  RIM62_07995 (NagA) (fragment) [WOK52896.1]
CBM34+GH13
  RIM62_03930 [WOK54010.1]
CBM41+CBM41+CBM48+GH13
  RIM62_06075 [WOK52542.1]
CBM41+CBM48+GH13
  RIM62_06245 (PulA) [WOK54314.1]
CBM48+GH13
  RIM62_06240 (GlgB) [WOK52574.1]
CBM51+CBM32
  RIM62_01050 [WOK53503.1]
CBM70+PL8
  RIM62_03770 (HylB) [WOK53983.1]